Citric Acid Cycle in Croceicoccus naphthovorans PQ 2
Subsystem of EMBL GEMs Croceicoccus naphthovorans PQ 2, a genome-scale metabolic model of Croceicoccus naphthovorans PQ 2. It holds 10 reactions and 10 genes.
The model file names no subsystems; reactions are grouped by the subsystem or pathway that their identifiers have in BiGG, VMH, KEGG or MetaCyc, so a group may be only a fragment of its pathway.

reaction | equation | compartment | EC | gene rule | PMID
Oxoglutarate dehydrogenase (dihydrolipoamide S-succinyltransferase) | Coenzyme A + S Succinyldihydrolipoamide -> Succinyl-CoA + Dihydrolipoamide | cytosol | 2.3.1.61 | WP_047820308.1 | -
Succinyl-CoA synthetase (ADP-forming) | ATP + Coenzyme A + Succinate <-> ADP + Phosphate + Succinyl-CoA | cytosol | 6.2.1.5 | WP_047820310.1 and WP_047823027.1 | -
Fumarase | Fumarate + H2O <-> L-Malate | cytosol | 4.2.1.2 | WP_047820772.1 or WP_047822580.1 | -
Malate dehydrogenase | L-Malate + Nicotinamide adenine dinucleotide <-> H+ + Nicotinamide adenine dinucleotide - reduced + Oxaloacetate | cytosol | 1.1.1.37 | WP_047820311.1 | -
Citrate synthase | Acetyl-CoA + H2O + Oxaloacetate -> Citrate + Coenzyme A + H+ | cytosol | 2.3.3.3 | WP_082134839.1 | -
Aconitase | Citrate <-> Isocitrate | cytosol | 4.2.1.3 | WP_047822604.1 | -
Aconitase (half-reaction B, Isocitrate hydro-lyase) | Cis-Aconitate + H2O <-> Isocitrate | cytosol | 4.2.1.3 | WP_047822604.1 | -
Isocitrate dehydrogenase (NADP) | Isocitrate + Nicotinamide adenine dinucleotide phosphate <-> 2-Oxoglutarate + CO2 + Nicotinamide adenine dinucleotide phosphate - reduced | cytosol | 1.1.1.42 | WP_047820342.1 | -
Aconitase (half-reaction A, Citrate hydro-lyase) | Citrate <-> Cis-Aconitate + H2O | cytosol | 4.2.1.3 | WP_047822604.1 | -
Citrate lyase | Citrate -> Acetate + Oxaloacetate | cytosol | 4.1.3.6 | WP_047821319.1 | -